A KEGG organism pathway
Organism: Tepidanaerobacter acetatoxydans Re1 (Prokaryotes > Bacteria > Clostridia > Tepidanaerobacter)
The steps and any description are KEGG's general ones. This genome's genes are matched to them by orthology.
Only part of this genome's gene assignments is listed here.

[Reactions]
  NADP+ => NADPH. 6-Phospho-D-gluconate + NADP+ <=> D-Ribulose 5-phosphate + CO2 + NADPH + H+ (R01528, EC 1.1.1.44). Catalysed by 6-phosphogluconate dehydrogenase: TepRe1_1751.
  Putrescine => Spermidine. S-Adenosylmethioninamine + Putrescine <=> 5'-Methylthioadenosine + Spermidine (R01920, EC 2.5.1.16). Catalysed by spermidine synthase: TepRe1_1349, TepRe1_2555.
  Cadaverine => Aminopropylcadaverine. S-Adenosylmethioninamine + Cadaverine <=> 5'-Methylthioadenosine + Aminopropylcadaverine (R08359, EC 2.5.1.16). Catalysed by spermidine synthase: TepRe1_1349, TepRe1_2555.

Name of this pathway: Glutathione metabolism - Tepidanaerobacter acetatoxydans Re1
KEGG pathway tep00480
Class: Metabolism > Metabolism of other amino acids
